Solute transport > carrier-mediated transport > DMT superfamily > NST-TPT group > nucleotide sugar transporter (UTR6)
Phyllostachys edulis, MapMan bin assignment (PLAZA 5.0)

Identifier: 24.2.1.1.6
Parent bin: Solute transport > carrier-mediated transport > DMT superfamily > NST-TPT group

Genes assigned to this bin (5):
PH02Gene09475, PH02Gene03214, PH02Gene28092, PH02Gene29828, PH02Gene11354
